A KEGG organism pathway
Organism: Salinivirga cyanobacteriivorans (Prokaryotes > Bacteria > Bacteroidota > Salinivirga)
Derived from the reference map by orthology, which does not show that the pathway is active here.

[Reactions]
- Acetyl-CoA <=> Acetoacetyl-CoA. 2 Acetyl-CoA <=> CoA + Acetoacetyl-CoA (R00238, EC 2.3.1.9). Catalysed by acetyl-CoA C-acetyltransferase: pcaF (L21SP5_02611), thlA (L21SP5_03417).
- Succinate semialdehyde => Succinate. Succinate semialdehyde + NAD+ + H2O <=> Succinate + NADH + H+ (R00713, EC 1.2.1.16). Catalysed by succinate-semialdehyde dehydrogenase / glutarate-semialdehyde dehydrogenase: sad (L21SP5_00466).
- Succinate semialdehyde => Succinate. Succinate semialdehyde + NADP+ + H2O <=> Succinate + NADPH + H+ (R00714, EC 1.2.1.16, 1.2.1.79). Catalysed by succinate-semialdehyde dehydrogenase / glutarate-semialdehyde dehydrogenase: sad.
- Succinate <=> Fumarate. Quinone + Succinate <=> Hydroquinone + Fumarate (R02164, EC 1.3.5.1). Catalysed by succinate dehydrogenase flavoprotein subunit: frdA (L21SP5_01813); succinate dehydrogenase iron-sulfur subunit: frdB (L21SP5_01814); succinate dehydrogenase cytochrome b subunit: L21SP5_01812.
- Pyruvate => Acetyl-CoA. 2 Reduced ferredoxin + Acetyl-CoA + CO2 + 2 H+ <=> 2 Oxidized ferredoxin + Pyruvate + CoA (R01196, EC 1.2.7.1, 1.2.7.11). Catalysed by 2-oxoglutarate/2-oxoacid ferredoxin oxidoreductase subunit alpha: korA_2 (L21SP5_02956), korA_1 (L21SP5_00350); 2-oxoglutarate/2-oxoacid ferredoxin oxidoreductase subunit beta: korB_2 (L21SP5_02957), korB_1 (L21SP5_00351); pyruvate-ferredoxin/flavodoxin oxidoreductase: nifJ (L21SP5_03073).
- Butanoyl-CoA <=> Butanoylphosphate. Butanoyl-CoA + Orthophosphate <=> CoA + Butanoylphosphate (R01174, EC 2.3.1.19). Catalysed by phosphate butyryltransferase: pta_2 (L21SP5_02912).
- Butanoic acid <=> Butanoylphosphate. ATP + Butanoic acid <=> ADP + Butanoylphosphate (R01688, EC 2.7.2.7). Catalysed by butyrate kinase: buk2_2 (L21SP5_02884), buk2_3 (L21SP5_02914), buk2_1 (L21SP5_02881).
- Crotonoyl-CoA <=> (S)-3-Hydroxybutanoyl-CoA. (S)-3-Hydroxybutanoyl-CoA <=> Crotonoyl-CoA + H2O (R03026, EC 4.2.1.150). Catalysed by short-chain-enoyl-CoA hydratase: echA8_2 (L21SP5_02613), paaF (L21SP5_03252).
- (S)-3-Hydroxybutanoyl-CoA <=> Acetoacetyl-CoA. (S)-3-Hydroxybutanoyl-CoA + NADP+ <=> Acetoacetyl-CoA + NADPH + H+ (R01976, EC 1.1.1.157). Catalysed by 3-hydroxybutyryl-CoA dehydrogenase: mmgB_1 (L21SP5_02612), mmgB_2 (L21SP5_02910).
- Glutaconyl-1-CoA => Crotonoyl-CoA. Glutaconyl-1-CoA <=> Crotonoyl-CoA + CO2 (R03028, EC 1.3.8.6, 7.2.4.5). Catalysed by carboxybiotin decarboxylase: gcdB (L21SP5_03928); glutaconyl-CoA/methylmalonyl-CoA decarboxylase subunit gamma: gcdC_3 (L21SP5_03929); glutaconyl-CoA/methylmalonyl-CoA decarboxylase subunit delta: L21SP5_03930.

This pathway is Butanoate metabolism - Salinivirga cyanobacteriivorans.
KEGG pathway blq00650
Class: Metabolism > Carbohydrate metabolism
